# Naphthalene degradation - Frigoribacterium sp. NBH87
KEGG pathway frn00626
Organism: Frigoribacterium sp. NBH87 (Prokaryotes > Bacteria > Actinomycetota > Frigoribacterium)
The steps and any description are KEGG's general ones. This genome's genes are matched to them by orthology.
Class: Metabolism > Xenobiotics biodegradation and metabolism

## Reactions
* 1-Hydroxymethylnaphthalene => 1-Naphthaldehyde. 1-Hydroxymethylnaphthalene + NAD+ <=> 1-Naphthaldehyde + NADH + H+ (R06917, EC 1.1.1.1). Catalysed by alcohol dehydrogenase, propanol-preferring: F1C15_02750.
* (2-Naphthyl)methanol => 2-Naphthaldehyde. (2-Naphthyl)methanol + NAD+ <=> 2-Naphthaldehyde + NADH + H+ (R06927, EC 1.1.1.1). Catalysed by alcohol dehydrogenase, propanol-preferring: F1C15_02750.
